L-serine biosynthesis in Saccharopolyspora hordei

Class: Amino-acid biosynthesis. Proteins placed by automatic annotation (unreviewed entries).

Sub-pathway: L-serine from 3-phospho-D-glycerate
Step 1 of 3: phosphoglycerate dehydrogenase (EC 1.1.1.95); 2-oxoglutarate reductase (EC 1.1.1.399). Genes: HNR68_001719 (A0A853AJ21)
  (2R)-3-phosphoglycerate + NAD(+) = 3-phosphooxypyruvate + NADH + H(+) [RHEA:12641]
  (R)-2-hydroxyglutarate + NAD(+) = 2-oxoglutarate + NADH + H(+) [RHEA:49612]
Step 2 of 3: phosphoserine transaminase (EC 2.6.1.52). Genes: serC (HNR68_000172, A0A853AAY0)
  O-phospho-L-serine + 2-oxoglutarate = 3-phosphooxypyruvate + L-glutamate [RHEA:14329]
  4-(phosphooxy)-L-threonine + 2-oxoglutarate = (R)-3-hydroxy-2-oxo-4-phosphooxybutanoate + L-glutamate [RHEA:16573]
Step 3 of 3: phosphoserine phosphatase (EC 3.1.3.3). Genes: HNR68_004949 (A0A853AUJ8)
  O-phospho-L-serine + H2O = L-serine + phosphate [RHEA:21208]
  O-phospho-D-serine + H2O = D-serine + phosphate [RHEA:24873]
